Amino acid metabolism > glutamate group amino acid biosynthesis > histidine > bifunctional phosphoribosyl-ATP diphosphatase and phosphoribosyl-AMP cyclohydrolase
Physcomitrium patens, MapMan bin assignment (MapMan store resource 542)

Identifier: 4.1.2.3
Parent bin: Amino acid metabolism > glutamate group amino acid biosynthesis > histidine

Genes assigned to this bin (1):
- pp3c19_11880v3.1
